Organism: Paracoccus haeundaensis. Proteins placed by automatic annotation (unreviewed entries).

Sub-pathway: (S)-malate from isocitrate
Step 2 of 2: malate synthase (EC 2.3.3.9). Genes: glcB (FHD67_17525, A0A5C4R1Z5)
  glyoxylate + acetyl-CoA + H2O = (S)-malate + CoA + H(+) [RHEA:18181]

Pathway: glyoxylate cycle (carbohydrate metabolism) in Paracoccus haeundaensis.
